Urate degradation in Brevibacterium iodinum ATCC 49514

Class: Purine metabolism. Proteins placed by automatic annotation (unreviewed entries).

Sub-pathway: (S)-allantoin from urate
Step 1 of 3: factor independent urate hydroxylase (EC 1.7.3.3). Genes: BI49514_02749 (A0A2H1K8F0)
  urate + O2 + H2O = 5-hydroxyisourate + H2O2 [RHEA:21368]
